EMBL GEMs Microtetraspora glauca NRRL B 3735: Reactions with no subsystem
Organism: Microtetraspora glauca NRRL B 3735
25 reactions and 19 genes.

1. Arsenate reductase (thioredoxin), EC 1.20.4.4
   Arsenate + Reduced thioredoxin → Arsenite + H2O + Oxidized thioredoxin  (cytosol)
   Genes: WP_030494005.1

2. 4 carboxymuconolactone decarboxylase, EC 4.1.1.44
   4-Carboxymuconolactone → CO2 + H+ + 5-Oxo-4,5-dihydrofuran-2-acetate  (cytosol)

3. 3 hydroxyacyl CoA dehydratase  3 hydroxydodecanoyl CoA
   (S)-3-Hydroxydodecanoyl-CoA ⇌ H2O + Trans Dodec 2 enoyl CoA  (cytosol)
   Genes: WP_030492533.1 or WP_030495656.1

4. 3 hydroxyacyl CoA dehydrogenase  acetoacetyl CoA
   Acetoacetyl-CoA + H+ + NADH ⇌ NAD+ + S 3 Hydroxybutyryl CoA  (cytosol)
   Genes: WP_030497087.1

5. 3 hydroxyacyl CoA dehydratase  3 hydroxybutanoyl CoA
   S 3 Hydroxybutyryl CoA ⇌ Crotonoyl-CoA + H2O  (cytosol)
   Genes: WP_030492533.1 or WP_030495656.1

6. Acetohydroxy acid isomeroreductase, EC 1.1.1.86
   (S)-2-Acetolactate + H+ + NADPH → (R)-2,3-Dihydroxy-3-methylbutanoate + NADP+  (cytosol)
   Genes: WP_030492486.1

7. 3-ketoacyl-CoA thiolase, EC 2.3.1.9
   3-Oxohexanoyl-CoA + CoA → Acetyl-CoA + Butanoyl-CoA  (cytosol)
   Genes: WP_030493370.1 or WP_030494620.1

8. Hydroxymethylglutaryl CoA synthase (ir), EC 2.3.3.10
   Acetoacetyl-CoA + Acetyl-CoA + H2O → CoA + H+ + Hydroxymethylglutaryl CoA  (cytosol)

9. 3-ketoacyl-CoA thiolase, EC 2.3.1.9
   3-Oxooctanoyl-CoA + CoA → Acetyl-CoA + Hexanoyl-CoA (n-C6:0CoA)  (cytosol)
   Genes: WP_030493370.1 or WP_030494620.1

10. 3-ketoacyl-CoA thiolase, EC 2.3.1.9
   3-Oxodecanoyl-CoA + CoA → Acetyl-CoA + Octanoyl-CoA (n-C8:0CoA)  (cytosol)
   Genes: WP_030493370.1 or WP_030494620.1

11. 3-ketoacyl-CoA thiolase, EC 2.3.1.9
   3-Oxododecanoyl-CoA + CoA → Acetyl-CoA + Decanoyl-CoA (n-C10:0CoA)  (cytosol)
   Genes: WP_030493370.1 or WP_030494620.1

12. 3-ketoacyl-CoA thiolase, EC 2.3.1.9
   3-Oxotetradecanoyl-CoA + CoA → Acetyl-CoA + Dodecanoyl-CoA (n-C12:0CoA)  (cytosol)
   Genes: WP_030493370.1 or WP_030494620.1

13. 3-ketoacyl-CoA thiolase, EC 2.3.1.9
   3-Oxohexadecanoyl-CoA + CoA → Acetyl-CoA + Tetradecanoyl-CoA (n-C14:0CoA)  (cytosol)
   Genes: WP_030493370.1 or WP_030494620.1

14. Nicotinate phosphoribosyltransferase
   Nicotinate D-ribonucleotide + Diphosphate ⇌ H+ + Nicotinate + 5-Phospho-alpha-D-ribose 1-diphosphate  (cytosol)
   Genes: WP_030497545.1

15. NADH oxidase, EC 1.6.3.3
   H+ + NADH + O2 → Hydrogen peroxide + NAD+  (cytosol)
   Genes: WP_081959659.1 and WP_081959661.1

16. OP4ENH3, EC 4.2.1.80
   H2O + 2-Oxopent-4-enoate → 4-Hydroxy-2-oxopentanoate  (cytosol)
   Genes: WP_030493377.1

17. HOPNTAL3, EC 4.1.3.39
   4-Hydroxy-2-oxopentanoate → Acetaldehyde + Pyruvate  (cytosol)
   Genes: WP_051788068.1

18. Phosphoglycerate kinase
   3-Phospho-D-glyceroyl phosphate + ADP ⇌ 3-Phospho-D-glycerate + ATP  (cytosol)
   Genes: WP_030492852.1

19. Phosphoglycerate mutase, EC 5.4.2.12
   3-Phospho-D-glycerate ⇌ D-Glycerate 2-phosphate  (cytosol)
   Genes: WP_030495091.1 or WP_030496247.1

20. PPGKr, EC 3.1.3.9
   D-Glucose 6-phosphate + H2O → D-Glucose + Phosphate  (cytosol)
   Genes: WP_030496050.1

21. Cysteine lyase (nadph)
   L-Cysteine + H+ + NADPH → L-Alanine + Hydrogen sulfide + NADP+  (cytosol)
   Genes: WP_030492802.1

22. Biomass reaction
   0.000215957 10-Formyltetrahydrofolate + 0.497466 L-Alanine + 0.000215957 S-Adenosyl-L-methionine + 0.286451 L-Arginine + 0.233442 L-Asparagine + 0.233442 L-Aspartate + 52.4155 ATP + 0.00504062 Calcium + 0.00504062 Chloride + 0.000557809 CoA + 9.68419e-05 Co2+ + 0.129292 CTP + 0.000686609 Cu2+ + 0.0886878 L-Cysteine + 0.0253397 DATP + 0.0261638 DCTP + 0.0261638 DGTP + 0.0253397 DTTP + 0.000215957 FAD + 0.00650293 Fe2+ + 0.00756142 Fe3+ + 0.254849 L-Glutamine + 0.254849 L-Glutamate + 0.59329 Glycine + 0.208303 GTP + 47.0666 H2O + 0.0917461 L-Histidine + 0.281354 L-Isoleucine + 0.189029 Potassium + 0.436303 L-Leucine + 0.332324 L-Lysine + 0.148832 L-Methionine + 0.00840103 Magnesium + 0.000215957 5,10-Methylenetetrahydrofolate + 0.000669178 Mn2+ + 9.68419e-05 Menaquinol 8 + 0.00177318 NAD+ + 0.000432883 NADP+ + 0.179414 L-Phenylalanine + 0.214074 L-Proline + 0.000215957 Pyridoxal 5'-phosphate + 0.000215957 Riboflavin + 0.208977 L-Serine + 0.004201 Sulfate + 0.000215957 5,6,7,8-Tetrahydrofolate + 0.000215957 Thiamine diphosphate + 0.245675 L-Threonine + 0.0550478 L-Tryptophan + 0.133541 L-Tyrosine + 0.0968419 Undecaprenyl-diphospho-N-acetylmuramoyl-(N-acetylglucosamine)-L-ala-D-glu-meso-2,6-diaminopimeloyl-D-ala-D-ala + 0.139553 UTP + 0.409798 L-Valine + 0.000330231 Zinc → 52.2462 ADP + 52.2462 H+ + 52.242 Phosphate + 0.749462 Diphosphate  (cytosol)

23. Cystathionine g lyase
   H2O + L Cystathionine → 2-Oxobutanoate + L-Cysteine + Ammonium  (cytosol)
   Genes: WP_030496616.1

24. Cystathionine b lyase
   H2O + L Cystathionine → L-Homocysteine + Ammonium + Pyruvate  (cytosol)
   Genes: WP_030498630.1

25. Cystathionine b synthase
   L-Homocysteine + L-Serine → H2O + L Cystathionine  (cytosol)

Genes: WP_030494005.1, WP_030492802.1, WP_030496616.1, WP_030498630.1, WP_030492533.1, WP_030495656.1, WP_030497087.1, WP_051788068.1, WP_030492486.1, WP_030493370.1, WP_030494620.1, WP_030497545.1, WP_081959659.1, WP_081959661.1, WP_030493377.1, WP_030492852.1, WP_030495091.1, WP_030496247.1, WP_030496050.1